A KEGG organism pathway
Organism: Corynebacterium zhongnanshanii (Prokaryotes > Bacteria > Actinomycetota > Corynebacterium)
Derived from the reference map by orthology, which does not show that the pathway is active here.

## Reactions
- L-Tyrosine <=> 3-(4-Hydroxyphenyl)pyruvate. L-Tyrosine + 2-Oxoglutarate <=> 3-(4-Hydroxyphenyl)pyruvate + L-Glutamate (R00734, EC 2.6.1.9). Catalysed by histidinol-phosphate aminotransferase: hisC (IAU67_00680), IAU67_03550.
- Prephenate => 3-(4-Hydroxyphenyl)pyruvate. Prephenate + NAD+ <=> 3-(4-Hydroxyphenyl)pyruvate + CO2 + NADH + H+ (R01728, EC 1.3.1.12). Catalysed by prephenate dehydrogenase: IAU67_08580.

The pathway described above: Novobiocin biosynthesis - Corynebacterium zhongnanshanii
KEGG pathway czo00401
Class: Metabolism > Biosynthesis of other secondary metabolites
